L-tryptophan biosynthesis in Colletotrichum trifolii

Class: Amino-acid biosynthesis. Proteins placed by automatic annotation (unreviewed entries).

Sub-pathway: L-tryptophan from chorismate
Step 4 of 5: indole-3-glycerol-phosphate synthase (EC 4.1.1.48); phosphoribosylanthranilate isomerase (EC 5.3.1.24); anthranilate synthase (EC 4.1.3.27). Genes: trp-1 (CTRI78_v004251, A0A4R8RHJ2)
  1-(2-carboxyphenylamino)-1-deoxy-D-ribulose 5-phosphate + H(+) = (1S,2R)-1-C-(indol-3-yl)glycerol 3-phosphate + CO2 + H2O [RHEA:23476]
  N-(5-phospho-beta-D-ribosyl)anthranilate = 1-(2-carboxyphenylamino)-1-deoxy-D-ribulose 5-phosphate [RHEA:21540]
  chorismate + L-glutamine = anthranilate + pyruvate + L-glutamate + H(+) [RHEA:21732]
Step 5 of 5: tryptophan synthase (EC 4.2.1.20). Genes: trp-3 (CTRI78_v009691, A0A4R8QQ25)
  (1S,2R)-1-C-(indol-3-yl)glycerol 3-phosphate + L-serine = D-glyceraldehyde 3-phosphate + L-tryptophan + H2O [RHEA:10532]

Not placed at a step:
Other members. Genes: TRP2 (CTRI78_v000596, A0A4R8RUV7)
